Organism: Drosophila melanogaster

Ligands in cell-cell communication lists:
Ccn: listed by FlyPhoneDB2; other; moderate rank; prediction
PGRP-SC2 (Peptidoglycan-recognition protein SC2): listed by FlyPhoneDB2; other; low rank; prediction
SP2353: listed by FlyPhoneDB2; other; moderate rank; prediction
Wnt4 (Protein Wnt-4): listed by FlyPhoneDB2; other; moderate rank; prediction
thetaTry (Trypsin theta): listed by FlyPhoneDB2; other; low rank; prediction

Receptor: Nrk
Protein name: Tyrosine-protein kinase transmembrane receptor Ror2